A KEGG organism pathway
Organism: Sus scrofa (pig) (Eukaryotes > Animals > Mammals > Artiodactyla)
Derived from the reference map by orthology, which does not show that the pathway is active here.

## Interactions and regulation (reference wiring, genes placed by orthology)
  Calcium cation activates TRPC1.
  Serotonin activates HTR2C/HTR2B/HTR2A.
  HTR2C/HTR2B/HTR2A activates GNAQ.
  GNAQ activates PLCB1 group (PLCB1, PLCB2, PLCB4, PLCB3).
  PLCB1 group activates D-myo-Inositol 1,4,5-trisphosphate.
  D-myo-Inositol 1,4,5-trisphosphate activates ITPR1/ITPR2/ITPR3.
  Serotonin activates HTR3A group (HTR3A, HTR3B, 100156142 [HTR3], 102163598 [HTR3]), HTR4/HTR6/HTR7, HTR1A group (HTR1A, HTR1E, HTR1F, HTR1D, HTR1B) and HTR5B.
  HTR2C/HTR2B/HTR2A activates CACNA1C group (CACNA1C, CACNA1D, CACNA1F, CACNA1S).
  GNAQ activates PLA2G4B group (PLA2G4B, PLA2G4F, PLA2G4E, PLA2G4A, PLA2G4D).
  HTR5B activates GNAI1 group (GNAI1, GNAI3, GNAI2, GNAO1, GNB1, GNB2, GNB3, GNB4, GNB5, GNG2, GNG3, GNG4, GNG5, GNG7, GNG8, GNG10, GNG11, GNG12, GNG14, GNG13, GNGT1, 100621431 [GNGT2], 110255211 [GNGT2]).
  GNAI1 group activates PLCB1 group and KCNJ3 group (KCNJ3, KCNJ6, KCNJ9, KCNJ5).
  GNAI1 group inhibits CACNA1A/CACNA1B and ADCY5.
  HTR1A group activates GNAI1 group.
  HTR4/HTR6/HTR7 activates GNAS.
  GNAS activates ADCY5.
  Diacylglycerol activates PRKCA/PRKCB/PRKCG.
  Calcium cation activates PRKCA/PRKCB/PRKCG.
  PTGS1/PTGS2 indirectly inhibits ADCY5.
  PRKCA/PRKCB/PRKCG inhibits CASP3.
  Calcium cation indirectly activates HRAS/KRAS/NRAS and DUSP1.
  DUSP1 inhibits MAPK1/MAPK3 by dephosphorylation.
  MAPK1/MAPK3 activates PRKCA/PRKCB/PRKCG.
  HRAS/KRAS/NRAS activates ARAF/BRAF/RAF1.
  ARAF/BRAF/RAF1 activates MAP2K1.
  MAP2K1 activates MAPK1/MAPK3 by phosphorylation.
  RAPGEF3 activates 3',5'-Cyclic AMP.
  3',5'-Cyclic AMP activates PRKACB/PRKACA.

## Genes
  MAOA (414424): amine oxidase [flavin-containing] A [K00274; EC 1.4.3.4]
  MAOB (414909): amine oxidase [flavin-containing] B [K00274; EC 1.4.3.4]
  ALOX12 (100620614): arachidonate 12-lipoxygenase, 12S-type isoform X2 [K00458; EC 1.13.11.31]
  ALOX15 (396971): arachidonate 15-lipoxygenase [K00460; EC 1.13.11.33]
  ALOX5 (100156205): LOW QUALITY PROTEIN: arachidonate 5-lipoxygenase [K00461; EC 1.13.11.34]
  TPH1 (100511002): tryptophan 5-hydroxylase 1 [K00502; EC 1.14.16.4]
  TPH2 (100627725): tryptophan 5-hydroxylase 2 [K00502; EC 1.14.16.4]
  PTGS1 (397541): prostaglandin G\/H synthase 1 [K00509; EC 1.14.99.1]
  DDC (396857): aromatic-L-amino-acid decarboxylase isoform X1 [K01593; EC 4.1.1.28, 4.1.1.105]
  CASP3 (397244): caspase-3 [K02187; EC 3.4.22.56]
  PRKCA (397184): LOW QUALITY PROTEIN: protein kinase C alpha type [K02677; EC 2.7.11.13]
  HRAS (110259208): GTPase HRas isoform X1 [K02833]
  HTR1A (100526081): 5-hydroxytryptamine receptor 1A [K04153]
  HTR1E (102160737): LOW QUALITY PROTEIN: 5-hydroxytryptamine receptor 1E [K04153]
  HTR1F (397187): 5-hydroxytryptamine receptor 1F [K04153]
  HTR1D (397309): 5-hydroxytryptamine receptor 1D [K04153]
  HTR1B (397563): 5-hydroxytryptamine receptor 1B [K04153]
  HTR2C (100524920): 5-hydroxytryptamine (serotonin) receptor 2C, G protein-coupled [K04157]
  HTR2B (396837): 5-hydroxytryptamine receptor 2B [K04157]
  HTR2A (397432): 5-hydroxytryptamine receptor 2A [K04157]
  HTR4 (397431): 5-hydroxytryptamine receptor 4 [K04160]
  HTR5B (100154782): 5-hydroxytryptamine receptor 5B [K04161]
  HTR6 (100623476): LOW QUALITY PROTEIN: 5-hydroxytryptamine receptor 6 [K04162]
  HTR7 (397158): 5-hydroxytryptamine receptor 7 [K04163]
  CACNA1A (100525387): LOW QUALITY PROTEIN: voltage-dependent P/Q-type calcium channel subunit alpha-1A [K04344]
  PRKACB (100623628): cAMP-dependent protein kinase catalytic subunit beta isoform X1 [K04345; EC 2.7.11.11]
  PRKACA (397652): cAMP-dependent protein kinase catalytic subunit alpha isoform X1 [K04345; EC 2.7.11.11]
  GNG12 (100270820): guanine nucleotide-binding protein G(I)/G(S)/G(O) subunit gamma-12 [K04347]
  GNG14 (100520008): uncharacterized LOC105372280 homolog [K04347]
  BRAF (100514612): serine/threonine-protein kinase B-raf isoform X6 [K04365; EC 2.7.11.1]
  RAF1 (100737448): RAF proto-oncogene serine/threonine-protein kinase isoform X1 [K04366; EC 2.7.11.1]
  MAP2K1 (100233191): dual specificity mitogen-activated protein kinase kinase 1 [K04368; EC 2.7.12.2]
  MAPK1 (100153927): mitogen-activated protein kinase 1 [K04371; EC 2.7.11.24]
  MAPK3 (445013): mitogen-activated protein kinase 3 [K04371; EC 2.7.11.24]
  APP (397663): amyloid beta A4 protein precursor [K04520]
  GNAO1 (100516976): guanine nucleotide-binding protein G(o) subunit alpha isoform X1 [K04534]
  GNB1 (110261346): guanine nucleotide-binding protein G(I)/G(S)/G(T) subunit beta-1 [K04536]
  GNB2 (100516546): guanine nucleotide-binding protein G(I)/G(S)/G(T) subunit beta-2 [K04537]
  GNB4 (100524280): guanine nucleotide-binding protein subunit beta-4 [K04538]
  GNB5 (100157949): guanine nucleotide-binding protein subunit beta-5 [K04539]
  GNG3 (100620948): guanine nucleotide-binding protein G(I)/G(S)/G(O) subunit gamma-3 isoform X1 [K04540]
  GNG4 (102167388): guanine nucleotide-binding protein G(I)/G(S)/G(O) subunit gamma-4 [K04541]
  GNG5 (102166994): guanine nucleotide-binding protein G(I)/G(S)/G(O) subunit gamma-5 [K04542]
  GNG7 (100621275): guanine nucleotide-binding protein G(I)/G(S)/G(O) subunit gamma-7 [K04543]
  GNG8 (100622520): guanine nucleotide-binding protein G(I)/G(S)/G(O) subunit gamma-8 isoform X1 [K04544]
  GNG10 (100515992): guanine nucleotide-binding protein G(I)/G(S)/G(O) subunit gamma-10 isoform X1 [K04545]
  GNG11 (100522202): guanine nucleotide-binding protein G(I)/G(S)/G(O) subunit gamma-11 [K04546]
  GNG13 (100511870): guanine nucleotide-binding protein G(I)/G(S)/G(O) subunit gamma-13 [K04547]
  GNGT1 (100519790): guanine nucleotide-binding protein G(T) subunit gamma-T1 isoform X1 [K04548]
  100621431: uncharacterized protein LOC100621431 isoform X1 [K04549]
  110255211: guanine nucleotide-binding protein G(I)/G(S)/G(O) subunit gamma-T2 isoform X2 [K04549]
  GNAI1 (100144419): guanine nucleotide-binding protein G(i) subunit alpha-1 [K04630]
  GNAI3 (100144421): guanine nucleotide-binding protein G(k) subunit alpha [K04630]
  GNAI2 (397523): guanine nucleotide-binding protein G(i) subunit alpha-2 [K04630]
  GNAS (100049657): SCG6 (secretogranin VI) isoform SCG6 [K04632]
  GNAQ (654405): guanine nucleotide-binding protein G(q) subunit alpha [K04634]
  100156142: LOW QUALITY PROTEIN: 5-hydroxytryptamine receptor 3D-like [K04819]
  HTR3A (100625131): 5-hydroxytryptamine receptor 3A [K04819]
  HTR3B (100625976): 5-hydroxytryptamine receptor 3B [K04819]
  102163598: 5-hydroxytryptamine receptor 3C-like [K04819]
  CACNA1B (102164336): LOW QUALITY PROTEIN: voltage-dependent N-type calcium channel subunit alpha-1B [K04849]
  CACNA1C (100518733): LOW QUALITY PROTEIN: voltage-dependent L-type calcium channel subunit alpha-1C [K04850]
  CACNA1D (100511102): voltage-dependent L-type calcium channel subunit alpha-1D isoform X14 [K04851]
  CACNA1F (100514745): LOW QUALITY PROTEIN: voltage-dependent L-type calcium channel subunit alpha-1F [K04853]
  CACNA1S (100622149): LOW QUALITY PROTEIN: voltage-dependent L-type calcium channel subunit alpha-1S [K04857]
  KCND2 (100512382): potassium voltage-gated channel subfamily D member 2 [K04892]
  KCNN2 (100519705): small conductance calcium-activated potassium channel protein 2 isoform X1 [K04943]
  ITPR1 (397454): inositol 1,4,5-trisphosphate receptor type 1 isoform X1 [K04958]
  ITPR2 (100517279): inositol 1,4,5-trisphosphate receptor type 2 isoform X1 [K04959]
  ITPR3 (100155015): inositol 1,4,5-trisphosphate receptor type 3 isoform X1 [K04960]
  TRPC1 (100156938): short transient receptor potential channel 1 [K04964]
  KCNJ3 (396586): LOW QUALITY PROTEIN: G protein-activated inward rectifier potassium channel 1 [K04997]
  KCNJ5 (397448): G protein-activated inward rectifier potassium channel 4 [K04999]
  KCNJ6 (100515928): G protein-activated inward rectifier potassium channel 2 [K05000]
  KCNJ9 (100152828): G protein-activated inward rectifier potassium channel 3 [K05002]
  SLC6A4 (100517307): sodium-dependent serotonin transporter isoform X1 [K05037]
  GABRB2 (100517063): gamma-aminobutyric acid receptor subunit beta-2 isoform X1 [K05181]
  GABRB1 (100623822): gamma-aminobutyric acid receptor subunit beta-1 [K05181]
  GABRB3 (100625548): gamma-aminobutyric acid receptor subunit beta-3 isoform X1 [K05181]
  PLCB1 (100152679): 1-phosphatidylinositol 4,5-bisphosphate phosphodiesterase beta-1 isoform X1 [K05858; EC 3.1.4.11]
  PLCB2 (100157641): 1-phosphatidylinositol 4,5-bisphosphate phosphodiesterase beta-2 isoform X1 [K05858; EC 3.1.4.11]
  PLCB4 (100516581): 1-phosphatidylinositol 4,5-bisphosphate phosphodiesterase beta-4 isoform X1 [K05858; EC 3.1.4.11]
  PLCB3 (100525148): LOW QUALITY PROTEIN: 1-phosphatidylinositol 4,5-bisphosphate phosphodiesterase beta-3 [K05858; EC 3.1.4.11]
  100739741: cytochrome P450 2C23-like [K07413; EC 1.14.14.1]
  CYP2C301 (403106): cytochrome P450 2C18 [K07413; EC 1.14.14.1]
  CYP2C33 (403107): cytochrome P450 2C33 [K07413; EC 1.14.14.1]
  CYP2C297 (403108): cytochrome P450 2C18 [K07413; EC 1.14.14.1]
  CYP2C293 (403110): cytochrome P450 2C42 [K07413; EC 1.14.14.1]
  CYP2C42 (403111): cytochrome P450 2C42 precursor [K07413; EC 1.14.14.1]
  CYP2C49 (403215): cytochrome P450 2C49 precursor [K07413; EC 1.14.14.1]
  CYP2D6 (397687): vitamin D(3) 25-hydroxylase [K07414; EC 1.14.14.1]
  CYP2J34 (100524750): cytochrome P450, family 2, subfamily J, polypeptide 34 [K07418; EC 1.14.14.1, 1.14.14.73, 1.14.14.74, 1.14.14.75]
  CYP2J93 (100524940): cytochrome P450 2J2 isoform X1 [K07418; EC 1.14.14.1, 1.14.14.73, 1.14.14.74, 1.14.14.75]
  CYP2J35 (100525112): cytochrome P450 2J2-like [K07418; EC 1.14.14.1, 1.14.14.73, 1.14.14.74, 1.14.14.75]
  CYP2J33 (100621407): cytochrome P450 2J2-like [K07418; EC 1.14.14.1, 1.14.14.73, 1.14.14.74, 1.14.14.75]
  110261221: cytochrome P450 2J2-like [K07418; EC 1.14.14.1, 1.14.14.73, 1.14.14.74, 1.14.14.75]
  100627093: LOW QUALITY PROTEIN: cytochrome P450 4X1 [K07428; EC 1.14.14.1]
  CYP4X1 (110255328): cytochrome P450 4X1-like [K07428; EC 1.14.14.1]
  GNB3 (100154522): guanine nucleotide-binding protein G(I)/G(S)/G(T) subunit beta-3 [K07825]
  GNG2 (102165618): guanine nucleotide-binding protein G(I)/G(S)/G(O) subunit gamma-2 [K07826]
  KRAS (100518251): GTPase KRas isoform X2 [K07827]
  NRAS (100739349): GTPase NRas precursor [K07828]
  RAPGEF3 (100620989): rap guanine nucleotide exchange factor 3 isoform X1 [K08014]
  ALOX12B (100526246): arachidonate 12-lipoxygenase (R-type) [K08021; EC 1.13.11.-]
  ALOX15B (100525835): arachidonate 15-lipoxygenase B [K08022; EC 1.13.11.33, 1.13.11.-]
  ADCY5 (100155970): adenylate cyclase type 5 isoform X1 [K08045; EC 4.6.1.1]
  SLC18A1 (100154435): chromaffin granule amine transporter isoform X1 [K08155]
  SLC18A2 (100154950): synaptic vesicular amine transporter [K08155]
  ARAF (397601): serine/threonine-protein kinase A-Raf [K08845; EC 2.7.11.1]
  PTGS2 (397590): prostaglandin G/H synthase 2 precursor [K11987; EC 1.14.99.1]
  PLA2G4B (100152927): cytosolic phospholipase A2 beta [K16342; EC 3.1.1.4]
  PLA2G4F (100513834): cytosolic phospholipase A2 zeta [K16342; EC 3.1.1.4]
  PLA2G4E (100514811): cytosolic phospholipase A2 epsilon isoform X1 [K16342; EC 3.1.1.4]
  PLA2G4A (100520687): cytosolic phospholipase A2 [K16342; EC 3.1.1.4]
  PLA2G4D (102162529): cytosolic phospholipase A2 delta [K16342; EC 3.1.1.4]
  PRKCB (100522792): protein kinase C beta type isoform X1 [K19662; EC 2.7.11.13]
  PRKCG (100518074): protein kinase C gamma type isoform X3 [K19663; EC 2.7.11.13]
  DUSP1 (100522469): dual specificity protein phosphatase 1 [K21278; EC 3.1.3.16, 3.1.3.48]

This pathway is Serotonergic synapse - Sus scrofa (pig).
KEGG pathway ssc04726
Class: Organismal Systems > Nervous system

Serotonin (5-Hydroxytryptamine, 5-HT) is a monoamine neurotransmitter that plays important roles in physiological functions such as learning and memory, emotion, sleep, pain, motor function and endocrine secretion, as well as in pathological states including abnormal mood and cognition. Once released from presynaptic axonal terminals, 5-HT binds to receptors, which have been divided into 7 subfamilies on the basis of conserved structures and signaling mechanisms. These families include the ionotropic 5-HT3 receptors and G-protein-coupled 5-HT receptors, the 5-HT1 (Gi /Go -coupled), 5-HT2(Gq-coupled), 5-HT4/6/7 (Gs-coupled) and 5-HT5 receptors. Presynaptically localized 5-HT1B receptors are thought to be the autoreceptors that suppress excess 5-HT release. 5-HT's actions are terminated by transporter- mediated reuptake into neurons, leading to catabolism by monoamine oxidase.
